Riboflavin biosynthesis in Methanobrevibacter filiformis

Class: Cofactor biosynthesis. Proteins placed by automatic annotation (unreviewed entries).

Sub-pathway: riboflavin from 2-hydroxy-3-oxobutyl phosphate and 5-amino-6-(D-ribitylamino)uracil
Step 1 of 2: 6,7-dimethyl-8-ribityllumazine synthase (EC 2.5.1.78). Genes: ribH_2 (MBFIL_15840, A0A165ZP21)
  (2S)-2-hydroxy-3-oxobutyl phosphate + 5-amino-6-(D-ribitylamino)uracil = 6,7-dimethyl-8-(1-D-ribityl)lumazine + phosphate + 2 H2O + H(+) [RHEA:26152]
Step 2 of 2: riboflavin synthase (EC 2.5.1.9). Genes: ribH_1 (MBFIL_06060, A0A166DM22)
  2 6,7-dimethyl-8-(1-D-ribityl)lumazine + H(+) = 5-amino-6-(D-ribitylamino)uracil + riboflavin [RHEA:20772]

Not placed at a step:
Member: 2,5-diamino-6-(ribosylamino)-4(3H)-pyrimidinone 5'-phosphate reductase (EC 1.1.1.302). Genes: ribD2 (MBFIL_17840, A0A165Z8B6)
  2,5-diamino-6-(1-D-ribitylamino)pyrimidin-4(3H)-one 5'-phosphate + NAD(+) = 2,5-diamino-6-(1-D-ribosylamino)pyrimidin-4(3H)-one 5'-phosphate + NADH + H(+) [RHEA:27274]
  2,5-diamino-6-(1-D-ribitylamino)pyrimidin-4(3H)-one 5'-phosphate + NADP(+) = 2,5-diamino-6-(1-D-ribosylamino)pyrimidin-4(3H)-one 5'-phosphate + NADPH + H(+) [RHEA:27278]
Member: 2-amino-5-formylamino-6-ribosylaminopyrimidin-4(3H)-one 5'-monophosphate deformylase (EC 3.5.1.102). Genes: arfB (MBFIL_05760, A0A166DS93)
  2-amino-5-formylamino-6-(5-phospho-D-ribosylamino)pyrimidin-4(3H)-one + H2O = 2,5-diamino-6-(1-D-ribosylamino)pyrimidin-4(3H)-one 5'-phosphate + formate + H(+) [RHEA:27282]
